Protein homeostasis > ubiquitin-proteasome system > ubiquitin-fold protein conjugation > Cullin-based ubiquitylation complexes > SKP1-CUL1-FBX (SCF) E3 ubiquitin ligase complexes > F-BOX substrate adaptor activities > substrate adaptor (EDL)
Digitaria exilis, MapMan bin assignment (PLAZA 5.0)

Identifier: 19.2.2.8.1.4.2
Parent bin: Protein homeostasis > ubiquitin-proteasome system > ubiquitin-fold protein conjugation > Cullin-based ubiquitylation complexes > SKP1-CUL1-FBX (SCF) E3 ubiquitin ligase complexes > F-BOX substrate adaptor activities

Genes assigned to this bin (1):
- Dexi2A01G0032160
